EMBL GEMs Pseudomonas guineae LMG 24016: genome-scale metabolic model of Pseudomonas guineae LMG 24016
Built automatically with CarveMe from the RefSeq genome (Machado et al. 2018, PMID 30192979).

The model has 1597 reactions, 1142 metabolites and 955 genes. Metabolites by compartment: cytosol 813, periplasm 193, extracellular space 136.
The model file names no subsystems; reactions are grouped by the subsystem or pathway that their identifiers have in BiGG, VMH, KEGG or MetaCyc, so a group may be only a fragment of its pathway.

Subsystems (reactions, genes):
- Transport, Inner Membrane: 142, 94
- Exchange and demand reactions: 138, 0
- Cell Envelope Biosynthesis: 129, 51
- Glycerophospholipid metabolism: 121, 24
- Cofactor and Prosthetic Group Biosynthesis: 118, 117
- Nucleotide Salvage Pathway: 79, 60
- Transport, Outer Membrane Porin: 72, 8
- Alternate Carbon Metabolism: 58, 59
- Transport: 50, 64
- Membrane Lipid Metabolism: 50, 26
- Arginine and proline metabolism: 41, 44
- Lipopolysaccharide Biosynthesis / Recycling: 36, 26
- Transport, extracellular: 32, 28
- Inorganic Ion Transport and Metabolism: 31, 35
- Murein Recycling: 27, 20
- Transport, Outer Membrane: 25, 13
- PHAs Metabolism: 24, 5
- Oxidative Phosphorylation: 24, 60
- Purine and Pyrimidine Biosynthesis: 21, 25
- Valine, leucine, and isoleucine metabolism: 20, 17
- Tyrosine, Tryptophan, and Phenylalanine Metabolism: 19, 26
- Lysine metabolism: 16, 9
- Glycolysis / Gluconeogenesis: 15, 20
- Reactions with no subsystem: 15, 8
- Histidine metabolism: 14, 13
- Threonine and Lysine Metabolism: 13, 16
- Murein Biosynthesis: 12, 9
- Citric Acid Cycle: 11, 18
- Cysteine Metabolism: 11, 14
- Pentose phosphate pathway: 11, 10
- Glycine and Serine Metabolism: 10, 14
- Methionine Metabolism: 10, 11
- Alanine and Aspartate Metabolism: 10, 18
- Nitrogen metabolism: 10, 10
- Pyruvate metabolism: 9, 11
- Folate Metabolism: 9, 15
- Glutamate metabolism: 6, 13
- Anaplerotic Reactions: 6, 7
- Lipids: 5, 3
- Vitamins and Cofactor Biosynthesis: 5, 3
- Methylglyoxal Metabolism: 5, 5
- Aromatic Compound degradation: 5, 1
- Valine, leucine and isoleucine degradation: 5, 3
- Aromatic Compounds Degradation, B Ketoadipate pathway: 4, 1
- Carbohydrates and related molecules: 4, 3
- Sulfur metabolism: 4, 4
- 4 hydroxyphenylacetate catabolism: 4, 2
- Amino Acid Metabolism: 4, 4
- Fatty Acid Metabolism: 4, 1
- Glyoxylate and dicarboxylate metabolism: 4, 7
- Amino acids and related molecules: 4, 2
- NAD Metabolism: 4, 2
- Aromatic Acid Breakdown: 3, 3
- Fatty Acid Degradation: 3, 3
- TCA cycle: 3, 5
- Glycine, serine and threonine metabolism: 3, 3
- Aromatic Compounds Degradation, Toluene Pathway: 3, 3
- Pyrimidine metabolism: 3, 2
- Folate biosynthesis: 3, 2
- Pyrimidine catabolism: 3, 2
- Fatty acid activation: 3, 2
- Glyoxylate Metabolism: 3, 2
- Glycine, serine, alanine, and threonine metabolism: 3, 3
- Propanoate metabolism: 2, 4
- Nucleotides and nucleic acids: 2, 2
- Glycerolipid metabolism: 2, 3
- Redox Metabolism: 2, 3
- Other Amino Acid Metabolism: 2, 4
- Putative Transporters: 2, 2
- Riboflavin metabolism: 2, 3
- Energy Metabolism: 2, 1
- Tyrosine metabolism: 2, 1
- Biomass and maintenance functions: 2, 3
- Gluconeogenesis: 2, 2
- Respiration: 2, 2
- Benzoate degradation: 1, 2
- Urea cycle and metabolism of amino groups: 1, 1
- Aminosugars metabolism: 1, 0
- Nucleotide Metabolism: 1, 0
- Thiamine metabolism: 1, 0
- IMP Biosynthesis: 1, 2
- beta-Alanine metabolism: 1, 0
- ATP-driven transport: 1, 3
- Alternate Carbon and Nitrogen source, Amines and Polyamines Metabolism: 1, 2
- Cellulose Metabolism: 1, 1
- Membrane bioenergetics: 1, 0
- Purine metabolism: 1, 0
- Tetrahydrobiopterin: 1, 0
- Methane metabolism: 1, 2
- Photosynthesis: 1, 0
- Central Metabolism: 1, 2
- One carbon pool by folate: 1, 1
- Glutathione metabolism: 1, 3
- Butanoate metabolism: 1, 2
- Terpenoid backbone biosynthesis: 1, 2
- Channel-type facilitator: 1, 5
- Polyprenyl Metabolism: 1, 1
- 1 2 Propanediol Catabolism: 1, 1
- Inositol Metabolism: 1, 1
- Other: 1, 0
- Homogentisate Pathway: 1, 1
- Nucleotides: 1, 2
- Alanine, aspartate and glutamate metabolism: 1, 1
- Oxidoreduction of electron transfer metabolites: 1, 1
- SUCC transport: 1, 1
- Lipopolysaccharide biosynthesis: 1, 1
- Cofactor and Prosthetic Group Metabolism: 1, 3
- Tryptophan metabolism: 1, 6
- UREA CYCLE: 1, 7

Biomass reaction Biomass reaction: 0.000215957 10-Formyltetrahydrofolate + 0.497466 L-Alanine + 0.000215957 S-Adenosyl-L-methionine + 0.286451 L-Arginine + 0.233442 L-Asparagine + 0.233442 L-Aspartate + 52.4155 ATP + 0.00504062 Calcium + 0.00504062 Chloride + 0.000557809 Coenzyme A + 9.68419e-05 Co2+ + 0.129292 CTP + 0.000686609 Cu2+ + 0.0886878 L-Cysteine + 0.0253397 DATP + 0.0261638 DCTP + 0.0261638 DGTP + 0.0253397 DTTP + 0.000215957 Flavin adenine dinucleotide oxidized + 0.00650293 Fe2+ + 0.00756142 Fe3+ + 0.254849 L-Glutamine + 0.254849 L-Glutamate + 0.59329 Glycine + 0.208303 GTP + 47.0666 H2O + 0.0917461 L-Histidine + 0.281354 L-Isoleucine + 0.189029 Potassium + 0.436303 L-Leucine + 0.332324 L-Lysine + 0.148832 L-Methionine + 0.00840103 Magnesium + 0.000215957 5,10-Methylenetetrahydrofolate + 0.000669178 Mn2+ + 9.68419e-05 Menaquinol 8 + 0.00177318 Nicotinamide adenine dinucleotide + 0.000432883 Nicotinamide adenine dinucleotide phosphate + 0.179414 L-Phenylalanine + 0.214074 L-Proline + 0.000215957 Pyridoxal 5'-phosphate + 0.000215957 Riboflavin + 0.208977 L-Serine + 0.004201 Sulfate + 0.000215957 5,6,7,8-Tetrahydrofolate + 0.000215957 Thiamine diphosphate + 0.245675 L-Threonine + 0.0550478 L-Tryptophan + 0.133541 L-Tyrosine + 0.0968419 Undecaprenyl-diphospho-N-acetylmuramoyl-(N-acetylglucosamine)-L-ala-D-glu-meso-2,6-diaminopimeloyl-D-ala-D-ala + 0.139553 UTP + 0.409798 L-Valine + 0.000330231 Zinc => 52.2462 ADP + 52.2462 H+ + 52.242 Phosphate + 0.749462 Diphosphate